CMP-3-deoxy-D-manno-octulosonate biosynthesis in Vibrio aquimaris

Class: Nucleotide-sugar biosynthesis. Proteins placed by automatic annotation (unreviewed entries).

Sub-pathway: CMP-3-deoxy-D-manno-octulosonate from 3-deoxy-D-manno-octulosonate and CTP
Step 1 of 1: 3-deoxy-manno-octulosonate cytidylyltransferase (EC 2.7.7.38). Genes: kdsB1 (FIV01_00915, A0A5P9CFD6), kdsB2 (FIV01_09135, A0A5P9CJT4)
  3-deoxy-alpha-D-manno-oct-2-ulosonate + CTP = CMP-3-deoxy-beta-D-manno-octulosonate + diphosphate [RHEA:23448]
